Ligases: forming carbon-oxygen bonds (EC 6.1) in the metabolic network rhea_CAUVN of Caulobacter vibrioides (strain NA1000 / CB15N) (Caulobacter crescentus)

- tyrosine--tRNA ligase: tRNA(Tyr) + ATP + L-tyrosine <=> diphosphate + AMP + L-Tyrosyl-tRNA(Tyr) [generic compartment 1]. Genes: CCNA_01946. EC 6.1.1.1
- leucine--tRNA ligase: tRNA(Leu) + L-leucine + ATP <=> diphosphate + AMP + L-Leucyl-tRNA(Leu) [generic compartment 1]. Genes: CCNA_03865. EC 6.1.1.4
- serine--tRNA ligase: tRNA(Ser) + ATP + L-serine <=> L-seryl-tRNA(Ser) + diphosphate + AMP [generic compartment 1]. Genes: serS. EC 6.1.1.11
- methionine--tRNA ligase: tRNA(Met) + ATP + L-methionine <=> diphosphate + AMP + L-Methionyl-tRNA (Met) [generic compartment 1]. Genes: CCNA_01547. EC 6.1.1.10
- proline--tRNA ligase: tRNA(Pro) + L-proline + ATP <=> diphosphate + AMP + L-Prolyl-tRNA(Pro) [generic compartment 1]. Genes: CCNA_02008. EC 6.1.1.15
- glycine--tRNA ligase: tRNA(Gly) + ATP + glycine <=> diphosphate + AMP + Glycyl-tRNA(Gly) [generic compartment 1]. Genes: glyQ. EC 6.1.1.14
- cysteine--tRNA ligase: tRNA(Cys) + ATP + L-cysteine <=> diphosphate + AMP + L-Cysteinyl-tRNA(Cys) [generic compartment 1]. Genes: CCNA_00492. EC 6.1.1.16
- phenylalanine--tRNA ligase: tRNA(Phe) + ATP + L-phenylalanine <=> diphosphate + AMP + L-Phenylalanyl-tRNA(Phe) [generic compartment 1]. Genes: CCNA_01096. EC 6.1.1.20
- arginine--tRNA ligase: tRNA(Arg) + ATP + L-arginine <=> diphosphate + AMP + L-Arginyl-tRNA(Arg) [generic compartment 1]. Genes: CCNA_03469. EC 6.1.1.19
- lysine--tRNA ligase: L-lysyl-tRNA(Lys) + diphosphate + AMP <=> tRNA(Lys) + L-lysine + ATP [generic compartment 1]. Genes: lysS. EC 6.1.1.6
- threonine--tRNA ligase: tRNA(Thr) + ATP + L-threonine <=> diphosphate + AMP + L-Threonyl-tRNA(Thr) [generic compartment 1]. Genes: CCNA_00496. EC 6.1.1.3
- serine--tRNA ligase: tRNA(Sec) + ATP + L-serine <=> L-seryl-tRNA(Sec) + diphosphate + AMP [generic compartment 1]. Genes: serS. EC 6.1.1.11
